# beta-Alanine metabolism - Clostridium fermenticellae
KEGG pathway cfer00410
Organism: Clostridium fermenticellae (Prokaryotes > Bacteria > Clostridia > Clostridium)
Derived from the reference map by orthology, which does not show that the pathway is active here.
Class: Metabolism > Metabolism of other amino acids

Pyrimidine degradation, uracil => beta-alanine, thymine => 3-aminoisobutanoate (module M00046, complete in this genome):
Step 1: Uracil <=> 5,6-Dihydrouracil. 5,6-Dihydrouracil + NAD+ <=> Uracil + NADH + H+ (R00977, EC 1.3.1.1). Catalysed by dihydropyrimidine dehydrogenase (NAD+) subunit PreT: D4Z93_08105; dihydropyrimidine dehydrogenase (NAD+) subunit PreA: preA (D4Z93_08100).
Step 2: 5,6-Dihydrouracil <=> 3-Ureidopropionate. 5,6-Dihydrouracil + H2O <=> 3-Ureidopropionate (R02269, EC 3.5.2.2). Catalysed by dihydropyrimidinase: hydA (D4Z93_08110).
Step 3: 3-Ureidopropionate <=> beta-Alanine. 3-Ureidopropionate + H2O <=> beta-Alanine + CO2 + Ammonia (R00905, EC 3.5.1.6). Catalysed by beta-ureidopropionase / N-carbamoyl-L-amino-acid hydrolase: D4Z93_08115.
Step 4: New starting compound: Thymine => (R)-5,6-Dihydrothymine. (R)-5,6-Dihydrothymine + NAD+ <=> Thymine + NADH + H+ (R11026, EC 1.3.1.1). Catalysed by dihydropyrimidine dehydrogenase (NAD+) subunit PreT: D4Z93_08105; dihydropyrimidine dehydrogenase (NAD+) subunit PreA: preA.
Step 5: (R)-5,6-Dihydrothymine => (R)-3-Ureidoisobutyrate. (R)-5,6-Dihydrothymine + H2O <=> (R)-3-Ureidoisobutyrate (R03055, EC 3.5.2.2). Catalysed by dihydropyrimidinase: hydA.
Step 6: (R)-3-Ureidoisobutyrate => (R)-3-Amino-2-methylpropanoate. (R)-3-Ureidoisobutyrate + H2O <=> (R)-3-Amino-2-methylpropanoate + CO2 + Ammonia (R04666, EC 3.5.1.6). Catalysed by beta-ureidopropionase / N-carbamoyl-L-amino-acid hydrolase: D4Z93_08115.

Further reactions:
  Propanoyl-CoA <=> Propenoyl-CoA. Electron-transferring flavoprotein + Propanoyl-CoA <=> Reduced electron-transferring flavoprotein + Propenoyl-CoA (R04432, EC 1.3.8.1). Catalysed by butyryl-CoA dehydrogenase: D4Z93_08155, D4Z93_09700, D4Z93_02560, D4Z93_11510.
  beta-Alanine <=> 3-Oxopropanoate. beta-Alanine + 2-Oxoglutarate <=> 3-Oxopropanoate + L-Glutamate (R00908, EC 2.6.1.19). Catalysed by 4-aminobutyrate aminotransferase: D4Z93_03995; 4-aminobutyrate aminotransferase / (S)-3-amino-2-methylpropionate transaminase / 5-aminovalerate transaminase: D4Z93_11455.

Modules complete in this genome:
  Pyrimidine degradation, uracil => beta-alanine, thymine => 3-aminoisobutanoate (M00046)
